# RNA polymerase - Neorhizobium sp. SOG26
KEGG pathway neo03020
Organism: Neorhizobium sp. SOG26 (Prokaryotes > Bacteria > Alphaproteobacteria > Neorhizobium)
Derived from the reference map by orthology, which does not show that the pathway is active here.
Class: Genetic Information Processing > Transcription

Genes
* rpoB (CYG48_05235): DNA-directed RNA polymerase subunit beta [K03043; EC 2.7.7.6]
* rpoC (CYG48_05240): DNA-directed RNA polymerase subunit beta' [K03046; EC 2.7.7.6]
* CYG48_05395: DNA-directed RNA polymerase subunit alpha [K03040; EC 2.7.7.6]
* CYG48_03400: DNA-directed RNA polymerase subunit omega [K03060; EC 2.7.7.6]
